LPS core biosynthesis in Frigoriflavimonas asaccharolytica

Class: Bacterial outer membrane biogenesis. Proteins placed by automatic annotation (unreviewed entries).

Member: lipid IVA 3-deoxy-D-manno-octulosonic acid transferase (EC 2.4.99.12). Genes: HNQ03_002537 (A0A8J8GBF3)
  lipid IVA (E. coli) + CMP-3-deoxy-beta-D-manno-octulosonate = alpha-Kdo-(2->6)-lipid IVA (E. coli) + CMP + H(+) [RHEA:28066]
